Protein translocation > nucleus > nucleocytoplasmic transport > cargo receptor activities > import karyopherin (SAD2/EMA1)
Erigeron canadensis, MapMan bin assignment (PLAZA 5.0)

Identifier: 23.5.1.2.8
Parent bin: Protein translocation > nucleus > nucleocytoplasmic transport > cargo receptor activities

Genes assigned to this bin (3):
- ECA233G2610
- ECA246G5341
- ECA234G1297
